L-methionine biosynthesis via de novo pathway in Gaiella occulta

Class: Amino-acid biosynthesis. Proteins placed by automatic annotation (unreviewed entries).

Sub-pathway: L-homoserine from L-aspartate
Step 1 of 3: aspartate kinase (EC 2.7.2.4). Genes: Gocc_1702 (A0A7M2YXF2), Gocc_0636 (A0A7M2Z1J6)
  L-aspartate + ATP = 4-phospho-L-aspartate + ADP [RHEA:23776]
Step 2 of 3: aspartate-semialdehyde dehydrogenase (EC 1.2.1.11). Genes: Gocc_1701 (A0A7M2YXF7)
  L-aspartate 4-semialdehyde + phosphate + NADP(+) = 4-phospho-L-aspartate + NADPH + H(+) [RHEA:24284]
Step 3 of 3: homoserine dehydrogenase (EC 1.1.1.3). Genes: Gocc_0051 (A0A7M2Z1G7)
  L-homoserine + NAD(+) = L-aspartate 4-semialdehyde + NADH + H(+) [RHEA:15757]
  L-homoserine + NADP(+) = L-aspartate 4-semialdehyde + NADPH + H(+) [RHEA:15761]

Sub-pathway: L-methionine from L-homocysteine (MetH route)
Step 1 of 1: methionine synthase (EC 2.1.1.13). Genes: Gocc_1169 (A0A7M2Z0N9)
  (6S)-5-methyl-5,6,7,8-tetrahydrofolate + L-homocysteine = (6S)-5,6,7,8-tetrahydrofolate + L-methionine [RHEA:11172]

Sub-pathway: O-succinyl-L-homoserine from L-homoserine
Step 1 of 1: homoserine O-succinyltransferase (EC 2.3.1.46). Genes: metXS (Gocc_0511, A0A7M2Z2D6)
  L-homoserine + succinyl-CoA = O-succinyl-L-homoserine + CoA [RHEA:22008]
